# Carbohydrate metabolism > nucleotide sugar biosynthesis > UDP-N-acetylglucosamine synthesis > de novo biosynthesis > glutamine-fructose-6-phosphate aminotransferase

Organism: Ostreococcus lucimarinus
Source: MapMan bin assignment (Mercator4 X4, Ensembl Plants 39)

Genes assigned to this bin (1):
- OSTLU_31870 (hypothetical protein)

Identifier: 3.8.9.1.1
Parent bin: Carbohydrate metabolism > nucleotide sugar biosynthesis > UDP-N-acetylglucosamine synthesis > de novo biosynthesis
